CEP290: predicted functional interactions
Reactome functional interaction network. Organism: Homo sapiens.

- CEP290 has a predicted functional interaction (classifier score) with BBS1 (0.90), BBS10 (0.90), BBS2 (0.90), BBS4 (0.91), BBS5 (0.91), BBS7 (0.91), NEK1 (0.89), RPGR (0.94), RPGRIP1 (0.89), SSX2IP (0.89), TTC8 (0.91).